# Charcot-Marie-Tooth Disease, Type 2A

Organism: Mus musculus
Source: Rat Genome Database disease ontology annotations
Evidence codes: ISO sequence orthology

Genes annotated directly (1):
- Mfn2 (mitofusin 2): ISO PMID:15064763; ISO from ClinVar PMID:16043786

Further genes annotated to more specific terms (3):
Dgat2, Dhtkd1, Kif1b

Identifier: DOID:9008563
Synonyms: Charcot-Marie-Tooth disease, axonal, type 2A; Charcot-Marie-Tooth disease, neuronal, type 2A; hereditary motor and sensory neuropathy 2 A; HMSN IIA
Parent terms: is a Charcot-Marie-Tooth disease type 2
Child terms with annotated genes: Charcot-Marie-Tooth disease type 2A1 (2); Charcot-Marie-Tooth Disease Type 2A2 (2)
